# Biosynthesis of siderophore group nonribosomal peptides - Corynebacterium qintianiae
KEGG pathway cqn01053
Organism: Corynebacterium qintianiae (Prokaryotes > Bacteria > Actinomycetota > Corynebacterium)
Genes are placed on KEGG's reference pathway by orthology. The organism may not use every step.
Class: Metabolism > Metabolism of terpenoids and polyketides

[Reactions]
  Chorismate <=> Isochorismate (R01717, EC 5.4.4.2). Catalysed by isochorismate synthase: G7Y29_04665.
  2,3-Dihydroxybenzoate => Enterochelin. 6 ATP + 3 2,3-Dihydroxybenzoate + 3 L-Serine <=> Enterochelin + 6 AMP + 6 Diphosphate (R07644, EC 6.3.2.14). Catalysed by enterobactin synthetase component D / holo-[acyl-carrier protein] synthase: G7Y29_06655.
